Sulfur metabolism in Ruminococcus callidus ATCC 2776001
Subsystem of AGORA2 Ruminococcus callidus ATCC 2776001, a genome-scale metabolic model of Ruminococcus callidus ATCC 2776001, version 2.01. It holds 4 reactions and 8 genes.

- ATP + GTP + H2O + sulfate → 5-adenylyl sulfate(2-) + GDP + phosphate + Diphosphate in the cytosol. Sulfate adenyltransferase (EC 2.7.7.4), encoded by g.215865.CDS.1385 and g.215865.CDS.1255.
- AMP + FAD + 2 H+ + Sulfite ⇌ 5-adenylyl sulfate(2-) + FADH2 in the cytosol. AMP,sulfite:(FAD) oxidoreductase (EC 1.8.99.2), encoded by g.215865.CDS.1228 and g.215865.CDS.1616.
- H+ + NADPH + Oxidized thioredoxin ⇌ NADP+ + Reduced thioredoxin in the cytosol. Thioredoxin reductase (EC 1.8.1.9), encoded by g.215865.CDS.1367.
- 2 Reduced glutathione + thiosulfate(2-) ⇌ Oxidized glutathione + Hydrogen sulfide + Sulfite in the cytosol. Thiosulfate thiol sulfurtransferase, encoded by g.215865.CDS.2735 or g.215865.CDS.2175 or g.215865.CDS.1843.